Acetyl-CoA biosynthesis in Cerasicoccus arenae

Class: Metabolic intermediate biosynthesis. Proteins placed by automatic annotation (unreviewed entries).

Sub-pathway: acetyl-CoA from acetate
Step 1 of 2: acetate kinase (EC 2.7.2.1). Genes: ackA (GCM10007047_13270, A0A8J3DF09)
  acetate + ATP = acetyl phosphate + ADP [RHEA:11352]
